Glycerophospholipid metabolism in Shewanella livingstonensis

Class: Membrane lipid metabolism. Proteins placed by automatic annotation (unreviewed entries).

Member: glycerol-3-phosphate dehydrogenase [NAD(P)(+)] (EC 1.1.1.94); glycerol-3-phosphate dehydrogenase (NAD(+)) (EC 1.1.1.8). Genes: gpsA (EGC82_00785, A0A3G8LNR3)
  sn-glycerol 3-phosphate + NAD(+) = dihydroxyacetone phosphate + NADH + H(+) [RHEA:11092]
  sn-glycerol 3-phosphate + NADP(+) = dihydroxyacetone phosphate + NADPH + H(+) [RHEA:11096]
